Biotin biosynthesis in Terasakiella SH-1

Genome GCF_004564135.1 (Alphaproteobacteria); 6 of 8 orthologous groups present.

- UbiE, Ubiquinone/menaquinone biosynthesis C-methylase UbiE/MenG (COG2226): E4K71_RS02045 (WP_135075826.1, 308 aa), E4K71_RS06520 (WP_135077898.1, 274 aa), E4K71_RS07445 (WP_135078220.1, 254 aa), E4K71_RS11565 (WP_135079719.1, 205 aa), E4K71_RS13090 (WP_135080263.1, 309 aa), E4K71_RS14365 (WP_135080762.1, 236 aa), E4K71_RS15805 (WP_135081236.1, 234 aa), E4K71_RS16610 (WP_135081479.1, 213 aa), E4K71_RS16695 (WP_135081508.1, 227 aa), E4K71_RS16760 (WP_167730653.1, 249 aa), E4K71_RS17950 (WP_135081904.1, 201 aa), E4K71_RS18080 (WP_135081930.1, 252 aa)
- BioF, 7-keto-8-aminopelargonate synthetase (COG0156; EC 2.3.1.47): E4K71_RS03390 (WP_135076565.1, 405 aa), E4K71_RS07455 (WP_135078224.1, 390 aa)
- BioA, Adenosylmethionine-8-amino-7-oxononanoate aminotransferase (COG0161; EC 2.6.1.62): E4K71_RS01205 (WP_135075379.1, 423 aa), E4K71_RS08165 (WP_135078481.1, 457 aa), E4K71_RS13590 (WP_135080474.1, 452 aa)
- BioD, Dethiobiotin synthetase (COG0132; EC 6.3.3.3): E4K71_RS07440 (WP_135078218.1, 204 aa)
- BioB, Biotin synthase (COG0502; EC 2.8.1.6): E4K71_RS06355 (WP_135077838.1, 332 aa)
- BirA2, Biotin-protein ligase (COG0340; EC 6.3.4.15): E4K71_RS06835 (WP_135078014.1, 255 aa)
Not found in this genome: CypX (COG2124), BioW (COG1424)
